AA77G00007 targets
Aethionema arabicum, PlantRegMap

Method: promoter scan with the factor's binding motif, no further support

Genes with the motif in their promoter (409):
AA57G00218, AA7G00040, AA64G00018, AA3G00264, AA883G00001, AA39G00193, AA2093G00001, AA10G00045, AA111G00011, AA54G00145, AA54G00134, AA7G00050, AA31G00306, AA7G00039, AA134G00002, AA102G00214, AA9G00064, AA399G00003, AA8G00283, AA34G00017, AA79G00010, AA97G00004, AA24G00019, AA44G00712, AA53G00056,
AA44G00008, AA53G01047, AA87G00283, AA30G00339, AA43G00083, AA36G00018, AA22G00036, AA15G00134, AA31G00477, AA32G01235, AA33G00036, AA1614G00001, AA260G00004, AA27G00005, AA40G00656, AA123G00054, AA31G00258, AA40G00504, AA39G00751, AA18G00199, AA40G00256, AA38G00023, AA224G00011, AA87G00345, AA5G00019,
AA61G00387, AA40G00634, AA39G00323, AA31G00795, AA19G00022, AA4G00113, AA42G00006, AA459G00002, AA43G00123, AA60G00290, AA1225G00001, AA53G01218, AA1G00174, AA10G00031, AA1147G00002, AA21G00466, AA54G00298, AA40G00357, AA109G00012, AA21G00461, AA102G00206, AA30G00124, AA36G00030, AA8G00200, AA65G00288,
AA10G00215, AA19G00486, AA8G00318, AA43G00003, AA44G00670, AA193G00007, AA9G00091, AA6G00233, AA26G00121, AA53G00262, AA13G00129, AA44G00710, AA70G00018, AA61G00592, AA49G00027, AA44G00005, AA4G00220, AA98G00021, AA31G00184, AA4G00067, AA54G00288, AA5G00092, AA87G00101, AA46G00109, AA15G00003,
AA57G00363, AA87G00026, AA31G00336, AA39G00403, AA27G00057, AA48G00026, AA11G00049, AA386G00001, AA813G00001, AA10G00299, AA39G00110, AA57G00289, AA44G00409, AA53G00364, AA29G00237, AA44G00301, AA53G00920, AA118G00068, AA33G00062, AA69G00052, AA65G00056, AA90G00064, AA57G00019, AA264G00003, AA31G00616,
AA82G00014, AA9G00145, AA102G00205, AA56G00014, AA99G00017, AA3G00113, AA26G00410, AA91G00013, AA87G00255, AA4G00132, AA18G00122, AA15G00309, AA118G00004, AA12G00064, AA61G00436, AA6G00159, AA21G00085, AA4G00036, AA39G00759, AA7G00044, AA57G00321, AA21G00017, AA40G00267, AA44G00252, AA234G00002,
AA9G00176, AA204G00001, AA32G00831, AA53G01138, AA93G00148, AA52G00056, AA19G00459, AA134G00043, AA32G00432, AA56G00091, AA8G00036, AA108G00010, AA33G00141, AA39G00559, AA8G00304, AA33G00274, AA26G00007, AA19G00115, AA93G00258, AA19G00032, AA53G01288, AA8G00110, AA10G00300, AA95G00005, AA53G01335,
AA21G00561, AA8G00073, AA30G00070, AA38G00090, AA8G00214, AA44G00235, AA40G00237, AA10G00473, AA60G00011, AA18G00137, AA54G00290, AA87G00400, AA16G00053, AA39G00415, AA2G00197, AA29G00234, AA33G00285, AA53G01336, AA57G00292, AA3G00044, AA30G00268, AA16G00007, AA57G00178, AA25G00050, AA56G00076,
AA13G00128, AA40G00194, AA32G00102, AA54G00291, AA53G00053, AA31G00886, AA18G00073, AA61G00553, AA40G00201, AA6G00072, AA31G00348, AA40G00137, AA24G00054, AA10G00114, AA54G00289, AA53G00727, AA93G00104, AA44G00456, AA55G00066, AA843G00002, AA26G00511, AA22G00052, AA87G00300, AA13G00116, AA57G00207,
AA19G00350, AA61G00343, AA55G00020, AA1G00056, AA69G00027, AA554G00002, AA57G00521, AA21G00144, AA57G00520, AA96G00160, AA38G00091, AA96G00102, AA46G00151, AA40G00576, AA53G00546, AA39G00169, AA31G00604, AA60G00287, AA48G00036, AA21G00221, AA239G00005, AA44G00394, AA71G00022, AA87G00136, AA12G00138,
AA40G00426, AA425G00004, AA65G00047, AA10G00478, AA13G00125, AA65G00060, AA3G00200, AA96G00020, AA44G00234, AA65G00048, AA134G00046, AA102G00108, AA50G00033, AA102G00161, AA96G00100, AA59G00026, AA19G00055, AA33G00297, AA54G00076, AA32G00582, AA57G00200, AA228G00003, AA40G00619, AA135G00001, AA33G00117,
AA102G00027, AA53G00724, AA26G00643, AA55G00017, AA93G00083, AA81G00047, AA53G00863, AA92G00003, AA128G00003, AA19G00302, AA19G00412, AA96G00111, AA386G00002, AA53G01263, AA61G00262, AA39G00389, AA215G00007, AA231G00013, AA53G01405, AA13G00029, AA61G00442, AA70G00031, AA56G00075, AA20G00038, AA4G00056,
AA124G00021, AA42G00019, AA65G00153, AA35G00031, AA459G00007, AA67G00022, AA53G00288, AA123G00156, AA3G00148, AA26G00608, AA40G00288, AA26G00045, AA100G00007, AA61G00356, AA70G00012, AA30G00284, AA26G00149, AA39G00442, AA499G00001, AA29G00285, AA347G00004, AA37G00015, AA102G00187, AA4G00219, AA40G00181,
AA104G00016, AA17G00102, AA44G00348, AA31G00861, AA79G00040, AA87G00114, AA12G00111, AA30G00236, AA9G00162, AA40G00395, AA32G00991, AA368G00001, AA4G00115, AA60G00116, AA53G00041, AA57G00443, AA87G00348, AA20G00030, AA87G00299, AA55G00071, AA39G00017, AA44G00584, AA15G00115, AA18G00226, AA131G00005,
AA53G00354, AA10G00304, AA45G00025, AA16G00075, AA3G00081, AA102G00171, AA10G00037, AA9G00061, AA55G00050, AA73G00007, AA60G00058, AA10G00407, AA32G00854, AA6G00263, AA68G00020, AA78G00002, AA21G00089, AA77G00005, AA10G00479, AA44G00359, AA63G00047, AA57G00122, AA10G00111, AA57G00075, AA81G00062,
AA26G00054, AA31G00123, AA78G00005, AA33G00033, AA30G00263, AA32G00314, AA27G00006, AA53G01154, AA40G00358, AA53G00054, AA45G00019, AA8G00179, AA32G00558, AA800G00001, AA65G00104, AA32G01026, AA30G00230, AA8G00296, AA53G00362, AA61G00069, AA61G00566, AA33G00309, AA31G00160, AA114G00010, AA29G00216,
AA53G00862, AA245G00002, AA22G00010, AA251G00007, AA5G00220, AA37G00014, AA65G00306, AA16G00006, AA10G00214
